Urate degradation in Phormidesmis priestleyi ULC007

Class: Purine metabolism. Proteins placed by automatic annotation (unreviewed entries).

Sub-pathway: (S)-allantoin from urate
Step 3 of 3: 2-oxo-4-hydroxy-4-carboxy-5-ureidoimidazoline decarboxylase (EC 4.1.1.97). Genes: uraD (C7B65_25170, A0A2T1D3J6)
  5-hydroxy-2-oxo-4-ureido-2,5-dihydro-1H-imidazole-5-carboxylate + H(+) = (S)-allantoin + CO2 [RHEA:26301]
